DNA damage response > nucleotide excision repair (NER) > XPF-ERCC1 DNA repair endonuclease complex
Setaria viridis, MapMan bin assignment (PLAZA 5.0)

Identifier: 14.6.4
Parent bin: DNA damage response > nucleotide excision repair (NER)
Child terms with annotated genes: DNA damage response > nucleotide excision repair (NER) > XPF-ERCC1 DNA repair endonuclease complex > endonuclease component XPF (1); DNA damage response > nucleotide excision repair (NER) > XPF-ERCC1 DNA repair endonuclease complex > scaffolding component ERCC1 (1)

DNA damage response > nucleotide excision repair (NER) > XPF-ERCC1 DNA repair endonuclease complex > endonuclease component XPF (1):
- LOC117836803 (DNA repair endonuclease UVH1)

DNA damage response > nucleotide excision repair (NER) > XPF-ERCC1 DNA repair endonuclease complex > scaffolding component ERCC1 (1):
LOC117837468
